Pathway: Fructose and mannose metabolism - Oceanotoga sp. DSM 15011
KEGG pathway ocs00051
Organism: Oceanotoga sp. DSM 15011 (Prokaryotes > Bacteria > Thermotogota > Oceanotoga)
Genes are placed on KEGG's reference pathway by orthology. The organism may not use every step.
Only part of this genome's gene assignments is listed here.
Class: Metabolism > Carbohydrate metabolism

GDP-Man biosynthesis, Fru-6P => GDP-Man (module M01000, partly present):
1. D-Fructose 6-phosphate <=> D-Mannose 6-phosphate. D-Mannose 6-phosphate <=> D-Fructose 6-phosphate (R00772, EC 5.3.1.8). Catalysed by mannose-6-phosphate isomerase: OF820_06715.
2. D-Mannose 6-phosphate <=> D-Mannose 1-phosphate. Reaction R01818.
3. D-Mannose 1-phosphate => GDP-mannose. GTP + D-Mannose 1-phosphate <=> Diphosphate + GDP-mannose (R00885, EC 2.7.7.13). Catalysed by mannose-1-phosphate guanylyltransferase: OF820_04145.

Further reactions:
  D-Fructose => D-Fructose 6-phosphate. ATP + D-Fructose <=> ADP + D-Fructose 6-phosphate (R00760, EC 2.7.1.4). Catalysed by fructokinase: OF820_06665.
  D-Fructose 6-phosphate => D-Fructose 1,6-bisphosphate. ATP + D-Fructose 6-phosphate <=> ADP + D-Fructose 1,6-bisphosphate (R00756, EC 2.7.1.11). Catalysed by 6-phosphofructokinase 1: pfkA (OF820_02045); ATP-dependent phosphofructokinase / diphosphate-dependent phosphofructokinase: OF820_02280.
  D-Fructose 1,6-bisphosphate => D-Fructose 6-phosphate. D-Fructose 1,6-bisphosphate + H2O <=> D-Fructose 6-phosphate + Orthophosphate (R00762, EC 3.1.3.11). Catalysed by fructose-1,6-bisphosphatase II: glpX (OF820_02945).
  D-Fructose 6-phosphate <=> D-Fructose 1,6-bisphosphate. Diphosphate + D-Fructose 6-phosphate <=> Orthophosphate + D-Fructose 1,6-bisphosphate (R00764, EC 2.7.1.90). Catalysed by ATP-dependent phosphofructokinase / diphosphate-dependent phosphofructokinase: OF820_02280.
  D-Fructose 1,6-bisphosphate <=> D-Glyceraldehyde 3-phosphate. D-Fructose 1,6-bisphosphate <=> Glycerone phosphate + D-Glyceraldehyde 3-phosphate (R01068, EC 4.1.2.13). Catalysed by fructose-bisphosphate aldolase, class II: fba (OF820_04640).
  D-Glyceraldehyde 3-phosphate <=> Glycerone phosphate (R01015, EC 5.3.1.1). Catalysed by triosephosphate isomerase (TIM): tpiA (OF820_03215).
  D-Fructose 1-phosphate <=> Glycerone phosphate + D-Glyceraldehyde (R02568, EC 4.1.2.13). Catalysed by fructose-bisphosphate aldolase, class II: fba.
  D-Fructose 1-phosphate => D-Fructose 1,6-bisphosphate. ATP + D-Fructose 1-phosphate <=> ADP + D-Fructose 1,6-bisphosphate (R13203, EC 2.7.1.56). Catalysed by 1-phosphofructokinase: OF820_00820.
  D-Fructose => D-Fructose 1-phosphate. Protein N(pi)-phospho-L-histidine + D-Fructose <=> Protein histidine + D-Fructose 1-phosphate (R03232, EC 2.7.1.202). Catalysed by fructose PTS system EIIBC or EIIC component: OF820_05555.
  L-Fuculose 1-phosphate => (S)-Lactaldehyde + Glycerone phosphate. L-Fuculose 1-phosphate <=> Glycerone phosphate + (S)-Lactaldehyde (R02262, EC 4.1.2.17). Catalysed by L-fuculose-phosphate aldolase: OF820_02695.
  D-Allose 6-phosphate <=> D-Allulose 6-phosphate (R09030, EC 5.3.1.6). Catalysed by ribose 5-phosphate isomerase B: rpiB (OF820_13185).
